Ubiquinone and other terpenoid-quinone biosynthesis - Microbacterium protaetiae
KEGG pathway mprt00130
Organism: Microbacterium protaetiae (Prokaryotes > Bacteria > Actinomycetota > Microbacterium)
Projected from a reference pathway through KEGG orthologs, so not all of it need apply to this organism.
Class: Metabolism > Metabolism of cofactors and vitamins

Ubiquinone (UQ), also called coenzyme Q, and plastoquinone (PQ) are electron carriers in oxidative phosphorylation and photosynthesis, respectively. The quinoid nucleus of ubiquinone is derived from the shikimate pathway; 4-hydroxybenzoate is directly formed from chorismate in bacteria, while it can be formed from either chorismate or tyrosine in yeast. The following biosynthesis of terpenoid moiety involves reactions of prenylation, decarboxylation, and three hydroxylations alternating with three methylations. The order of these reactions are somewhat different between bacteria and yeast. Phylloquinone (vitamin K1), menaquinone (vitamin K2), and tocopherol (vitamin E) are fat-soluble vitamins. Phylloquinone is a compound present in all photosynthetic plants serving as a cofactor for photosystem I-mediated electron transport. Menaquinone is an obligatory component of the electron-transfer pathway in bacteria.

Menaquinone biosynthesis, chorismate (+ polyprenyl-PP) => menaquinol (module M00116, partly present)
(1) Chorismate <=> Isochorismate (R01717, EC 5.4.4.2). Catalysed by menaquinone-specific isochorismate synthase: ET475_10915.
(2) Isochorismate => 2-Succinyl-5-enolpyruvyl-6-hydroxy-3-cyclohexene-1-carboxylate. Reaction R08165. No gene is listed for this step.
(3) 2-Succinyl-5-enolpyruvyl-6-hydroxy-3-cyclohexene-1-carboxylate => (1R,6R)-6-Hydroxy-2-succinylcyclohexa-2,4-diene-1-carboxylate. Reaction R08166. No gene is listed for this step.
(4) (1R,6R)-6-Hydroxy-2-succinylcyclohexa-2,4-diene-1-carboxylate => 2-Succinylbenzoate. 2-Succinylbenzoate + H2O <=> (1R,6R)-6-Hydroxy-2-succinylcyclohexa-2,4-diene-1-carboxylate (R04031, EC 4.2.1.113). Catalysed by o-succinylbenzoate synthase: menC (ET475_04215), ET475_10780.
(5) 2-Succinylbenzoate => 2-Succinylbenzoyl-CoA. ATP + 2-Succinylbenzoate + CoA <=> AMP + Diphosphate + 2-Succinylbenzoyl-CoA (R04030, EC 6.2.1.26). Catalysed by o-succinylbenzoate---CoA ligase: ET475_10815.
(6) 2-Succinylbenzoyl-CoA <=> 1,4-Dihydroxy-2-naphthoyl-CoA. 2-Succinylbenzoyl-CoA <=> 1,4-Dihydroxy-2-naphthoyl-CoA + H2O (R07263, EC 4.1.3.36). Catalysed by naphthoate synthase: ET475_10810.
(7) 1,4-Dihydroxy-2-naphthoyl-CoA => 1,4-Dihydroxy-2-naphthoate. Reaction R07262. No gene is listed for this step.
(8) 1,4-Dihydroxy-2-naphthoate + all-trans-Polyprenyl diphosphate => Demethylmenaquinol. all-trans-Polyprenyl diphosphate + 1,4-Dihydroxy-2-naphthoate <=> Demethylmenaquinol + Diphosphate + CO2 (R10757, EC 2.5.1.74). Catalysed by 1,4-dihydroxy-2-naphthoate polyprenyltransferase: ET475_10820.
(9) Demethylmenaquinol => Menaquinol. Demethylmenaquinol + S-Adenosyl-L-methionine <=> Menaquinol + S-Adenosyl-L-homocysteine (R09736, EC 2.1.1.163). Catalysed by demethylmenaquinone methyltransferase / 2-methoxy-6-polyprenyl-1,4-benzoquinol methylase: ET475_10925.

Further reactions
2,3-Dimethyl-5-phytylquinol <=> gamma-Tocopherol (R07502, EC 5.5.1.24). Catalysed by tocopherol cyclase: ET475_06200.
2-Methyl-6-phytylquinol <=> delta-Tocopherol (R07503, EC 5.5.1.24). Catalysed by tocopherol cyclase: ET475_06200.
6-Geranylgeranyl-2,3-dimethylbenzene-1,4-diol => gamma-Tocotrienol. gamma-Tocotrienol <=> 6-Geranylgeranyl-2,3-dimethylbenzene-1,4-diol (R10624, EC 5.5.1.24). Catalysed by tocopherol cyclase: ET475_06200.
6-Geranylgeranyl-2-methylbenzene-1,4-diol => delta-Tocotrienol. delta-Tocotrienol <=> 6-Geranylgeranyl-2-methylbenzene-1,4-diol (R10623, EC 5.5.1.24). Catalysed by tocopherol cyclase: ET475_06200.
2-Methoxy-6-all-trans-polyprenyl-1,4-benzoquinol => 5-Methoxy-2-methyl-3-(all-trans-polyprenyl)benzene-1,4-diol. S-Adenosyl-L-methionine + 2-Methoxy-6-all-trans-polyprenyl-1,4-benzoquinol <=> S-Adenosyl-L-homocysteine + 5-Methoxy-2-methyl-3-(all-trans-polyprenyl)benzene-1,4-diol (R09737, EC 2.1.1.201). Catalysed by demethylmenaquinone methyltransferase / 2-methoxy-6-polyprenyl-1,4-benzoquinol methylase: ET475_10925.
2-Polyprenyl-6-methoxy-1,4-benzoquinone + S-Adenosyl-L-methionine <=> 2-Polyprenyl-3-methyl-6-methoxy-1,4-benzoquinone + S-Adenosyl-L-homocysteine (R08774). Catalysed by demethylmenaquinone methyltransferase / 2-methoxy-6-polyprenyl-1,4-benzoquinol methylase: ET475_10925.

Compounds on the reference map, across all species
L-Tyrosine; 4-Hydroxybenzoate; p-Coumaroyl-CoA; Chorismate; Geranyl diphosphate; Geranylgeranyl diphosphate; Ubiquinol; trans-Cinnamate; Homogentisate; 4-Coumarate; Menaquinone; Isochorismate; 3-(4-Hydroxyphenyl)pyruvate; Phylloquinone; alpha-Tocopherol; gamma-Tocopherol; 2-Succinylbenzoate; 4-Hydroxybenzoyl-CoA; 2-Succinylbenzoyl-CoA; Phylloquinol; 1,4-Dihydroxy-2-naphthoate; (R)-3-(4-Hydroxyphenyl)lactate; 4-(beta-D-Glucosyloxy)benzoate; all-trans-Nonaprenyl diphosphate; Phytyl diphosphate; 2-Polyprenylphenol; (1R,6R)-6-Hydroxy-2-succinylcyclohexa-2,4-diene-1-carboxylate; Menaquinol; all-trans-Polyprenyl diphosphate; 4-Hydroxy-3-polyprenylbenzoate; Vitamin K1 epoxide; Spirodilactone; Geranylhydroquinone; 2-Phytyl-1,4-naphthoquinone; delta-Tocopherol; beta-Tocopherol; alpha-Tocotrienol; beta-Tocotrienol; gamma-Tocotrienol; delta-Tocotrienol; 1,4-Dihydroxy-2-naphthoyl-CoA; 2-Methyl-6-phytylquinol; 2,3-Dimethyl-5-phytylquinol; 2-Succinyl-5-enolpyruvyl-6-hydroxy-3-cyclohexene-1-carboxylate; Plastoquinol-9; Futalosine; Dehypoxanthine futalosine; Cyclic dehypoxanthine futalosine; 1,4-Dihydroxy-6-naphthoate; Shikonin; 2-Polyprenyl-6-hydroxyphenol; 2-Polyprenyl-6-methoxyphenol; 3,4-Dihydroxy-5-polyprenylbenzoate; 3-Methoxy-4-hydroxy-5-polyprenylbenzoate; 2-Methyl-6-solanyl-1,4-benzoquinol; Geranyl-hydroxybenzoate; 3''-Hydroxy-geranylhydroquinone; Deoxyshikonin; Dihydroechinofuran; Dihydroshikonofuran; Demethylmenaquinol; 2-Methoxy-6-all-trans-polyprenyl-1,4-benzoquinol; 5-Methoxy-2-methyl-3-(all-trans-polyprenyl)benzene-1,4-diol; 2,3-Epoxymenaquinone; 6-Geranylgeranyl-2-methylbenzene-1,4-diol; 6-Geranylgeranyl-2,3-dimethylbenzene-1,4-diol; 3-[(1-Carboxyvinyl)oxy]benzoate; 6-Amino-6-deoxyfutalosine; Demethylphylloquinol; 3-Demethylubiquinol; 2-Carboxy-1,4-naphthoquinone

Related pathways
Oxidative phosphorylation; Phenylalanine, tyrosine and tryptophan biosynthesis; Terpenoid backbone biosynthesis
